DTDP-L-rhamnose biosynthesis in Aeromicrobium phragmitis

Class: Carbohydrate biosynthesis. Proteins placed by automatic annotation (unreviewed entries).

Other members. Genes: D9V41_00325 (A0A3L8PR88)
